One subsystem of EMBL GEMs Chamaesiphon minutus PCC 6605, a genome-scale metabolic model of Chamaesiphon minutus PCC 6605: 12 reactions and 14 genes.
The model file names no subsystems; reactions are grouped by the subsystem or pathway that their identifiers have in BiGG, VMH, KEGG or MetaCyc, so a group may be only a fragment of its pathway.

- L-Aspartate + ATP ⇌ 4-Phospho-L-aspartate + ADP in the cytosol. Aspartate kinase (EC 2.7.2.4), encoded by WP_015160518.1.
- L-Allo-threonine + Nicotinamide adenine dinucleotide phosphate ⇌ L-2-Amino-3-oxobutanoate + H+ + Nicotinamide adenine dinucleotide phosphate - reduced in the cytosol. L-allo-threonine dehydrogenase (EC 1.1.1.381), encoded by WP_015158789.1.
- L-Aspartate 4-semialdehyde + Pyruvate → 2,3-Dihydrodipicolinate + H+ + 2 H2O in the cytosol. Dihydrodipicolinate synthase, encoded by WP_015161505.1.
- 2,3-Dihydrodipicolinate + H+ + Nicotinamide adenine dinucleotide phosphate - reduced → Nicotinamide adenine dinucleotide phosphate + 2,3,4,5-Tetrahydrodipicolinate in the cytosol. Dihydrodipicolinate reductase (NADPH) (EC 1.3.1.26), encoded by WP_015160561.1.
- H2O + Succinyl-CoA + 2,3,4,5-Tetrahydrodipicolinate → Coenzyme A + N-Succinyl-2-L-amino-6-oxoheptanedioate in the cytosol. Tetrahydrodipicolinate succinylase (EC 2.3.1.117), encoded by WP_015157802.1.
- 2-Oxoglutarate + N-Succinyl-LL-2,6-diaminoheptanedioate ⇌ L-Glutamate + N-Succinyl-2-L-amino-6-oxoheptanedioate in the cytosol. Succinyldiaminopimelate transaminase (EC 2.6.1.17), encoded by WP_015160358.1 or WP_015160371.1.
- ATP + L-Homoserine → ADP + H+ + O-Phospho-L-homoserine in the cytosol. Homoserine kinase (EC 2.7.1.39), encoded by WP_015158108.1.
- H2O + O-Phospho-L-homoserine → Phosphate + L-Threonine in the cytosol. Threonine synthase (EC 4.2.3.1), encoded by WP_015157556.1 or WP_015160007.1.
- H2O + N-Succinyl-LL-2,6-diaminoheptanedioate → LL-2,6-Diaminoheptanedioate + Succinate in the cytosol. Succinyl-diaminopimelate desuccinylase (EC 3.5.1.18), no gene assigned.
- LL-2,6-Diaminoheptanedioate ⇌ Meso-2,6-Diaminoheptanedioate in the cytosol. Diaminopimelate epimerase (EC 5.1.1.7), encoded by WP_015161202.1.
- Meso-2,6-Diaminoheptanedioate + H+ → CO2 + L-Lysine in the cytosol. Diaminopimelate decarboxylase (EC 4.1.1.20), encoded by WP_015160627.1 or WP_015162811.1.
- H+ + L-Lysine → 1,5-Diaminopentane + CO2 in the cytosol. Lysine decarboxylase (EC 4.1.1.18), encoded by WP_015158211.1.

Genes: WP_015160518.1, WP_015158789.1, WP_015160627.1, WP_015162811.1, WP_015161202.1, WP_015160561.1, WP_015161505.1, WP_015158108.1, WP_015158211.1, WP_015160358.1, WP_015160371.1, WP_015157802.1, WP_015157556.1, WP_015160007.1

Subsystem: Threonine and Lysine Metabolism